AMP biosynthesis via salvage pathway in Candidatus Koribacter versatilis Ellin345

Class: Purine metabolism. Proteins placed by automatic annotation (unreviewed entries).

Sub-pathway: AMP from ADP
Step 1 of 1: adenylate kinase (EC 2.7.4.3). Genes: adk (Acid345_3213, Q1ILN6), adk (Acid345_1247, Q1ISA1)
  AMP + ATP = 2 ADP [RHEA:12973]
